EMBL GEMs Pelomonas puraquae CCUG 52769: Central Metabolism
Organism: Pelomonas puraquae CCUG 52769
3 reactions and 6 genes.
The model file names no subsystems; reactions are grouped by the subsystem or pathway that their identifiers have in BiGG, VMH, KEGG or MetaCyc, so a group may be only a fragment of its pathway.

1. Glycerol-3-phosphate dehydrogenase (FAD), EC 1.1.99.5
   Flavin adenine dinucleotide oxidized + Glycerol 3-phosphate → Dihydroxyacetone phosphate + Flavin adenine dinucleotide reduced  (cytosol)
   Genes: WP_088485374.1

2. Inositol 2-dehydrogenase, EC 1.1.1.18
   Myo-Inositol + Nicotinamide adenine dinucleotide → H+ + Nicotinamide adenine dinucleotide - reduced + 2-Inosose  (cytosol)
   Genes: WP_088481681.1 or WP_088484280.1

3. 3-oxoacid CoA-transferase (Succinyl-CoA: acetoacetate), EC 2.8.3.5
   Acetoacetate + Succinyl-CoA → Acetoacetyl-CoA + Succinate  (cytosol)
   Genes: WP_088484813.1 or WP_088485423.1 or (WP_088484813.1 and WP_088484814.1)